Glycine, serine and threonine metabolism in Thermoanaerobacterium saccharolyticum (strain DSM 8691 / JW/SL-YS485)
Subsystem of Path2Models BMID000000142116, a genome-scale metabolic model of Thermoanaerobacterium saccharolyticum (strain DSM 8691 / JW/SL-YS485). It holds 19 reactions and 22 genes.
The model assigns no subsystems; reactions are grouped by the KEGG pathway of their KEGG reaction, so a group may be only a fragment of its pathway. Arrows are two-way because the pipeline did not curate directions.

- H(+) + NADH(2-) + 3-phospho-hydroxypyruvate <-> 3-phospho-D-glycerate + NAD(+) in the intracellular. 3-Phospho-D-glycerate:NAD+ 2-oxidoreductase (EC 1.1.1.95), encoded by Tsac_0370 or Tsac_2508. KEGG R01513.
- 3-phospho-D-glycerate <-> 2-phospho-D-glycerate in the intracellular. 2-Phospho-D-glycerate 2,3-phosphomutase (EC 5.4.2.1, 5.4.2.4), encoded by Tsac_1880 or Tsac_2483. KEGG R01518.
- H(+) + 3-phospho-D-glycerate + ADP <-> D-glycerate + ATP in the intracellular. ATP:(R)-glycerate 3-phosphotransferase (EC 2.7.1.31), encoded by Tsac_0372. KEGG R01514.
- H(+) + NADH(2-) + L-aspartate 4-semialdehyde <-> L-homoserine zwitterion + NAD(+) in the intracellular. L-Homoserine:NAD+ oxidoreductase (EC 1.1.1.3), encoded by Tsac_0376. KEGG R01773.
- H(+) + O-phosphonato-L-homoserine(2-) + ADP <-> ATP + L-homoserine zwitterion in the intracellular. ATP:L-homoserine O-phosphotransferase (EC 2.7.1.39), encoded by Tsac_0374. KEGG R01771.
- H(+) + L-aspartate 4-semialdehyde + NADPH <-> L-homoserine zwitterion + NADP(+) in the intracellular. L-homoserine:NADP+ oxidoreductase (EC 1.1.1.3), encoded by Tsac_0376. KEGG R01775.
- H(+) + 4-phosphonato-L-aspartic acid(2-) + NADPH <-> L-aspartate 4-semialdehyde + NADP(+) + phosphate in the intracellular. L-Aspartate-4-semialdehyde:NADP+ oxidoreductase (phosphorylating) (EC 1.2.1.11), encoded by Tsac_1524. KEGG R02291.
- H(+) + NADH(2-) + lipoylprotein <-> dihydrolipoylprotein + NAD(+) in the intracellular. dihydrolipoylprotein:NAD+ oxidoreductase (EC 1.8.1.4), encoded by Tsac_2347. KEGG R03815.
- NH4(+) + dihydrolipoylprotein + (6R)-5,10-methylenetetrahydrofolate <-> (6S)-5,6,7,8-tetrahydrofolate + S(8)-aminomethyldihydrolipoylprotein in the intracellular. S-aminomethyldihydrolipoylprotein:(6S)-tetrahydrofolate aminomethyltransferase (ammonia-forming) (EC 2.1.2.10), encoded by Tsac_2342 or Tsac_1185. KEGG R04125.
- CO(2) + S(8)-aminomethyldihydrolipoylprotein <-> glycine + lipoylprotein in the intracellular. glycine:lipoylprotein oxidoreductase (decarboxylating and acceptor-aminomethylating) (EC 1.4.4.2), encoded by Tsac_2344 or Tsac_2345. KEGG R03425.
- glycine + acetaldehyde <-> L-allothreonine zwitterion in the intracellular. L-Allothreonine acetaldehyde-lyase (EC 4.1.2.48, 4.1.2.49, 4.1.2.5), encoded by Tsac_0783. KEGG R06171.
- (6R)-5,10-methylenetetrahydrofolate + H2O + glycine <-> L-serine + (6S)-5,6,7,8-tetrahydrofolate in the intracellular. 5,10-Methylenetetrahydrofolate:glycine hydroxymethyltransferase (EC 2.1.2.1), encoded by Tsac_1185 or Tsac_2342. KEGG R00945.
- NH4(+) + pyruvate <-> L-serine in the intracellular. L-serine ammonia-lyase (EC 4.2.1.13, 4.3.1.15, 4.3.1.17, 4.3.1.19), encoded by Tsac_1614 or Tsac_1615. KEGG R00220.
- H2O + D-glyceraldehyde 3-phosphate + L-tryptophan zwitterion <-> L-serine + (1S,2R)-1-C-(indol-3-yl)glycerol 3-phosphate(2-) in the intracellular. L-serine hydro-lyase [adding 1-C-(indol-3-yl)glycerol 3-phosphate; L-tryptophan and glyceraldehyde-3-phosphate-forming] (EC 4.2.1.20), encoded by Tsac_2009 or Tsac_2010. KEGG R02722.
- L-serine + glyoxylate <-> glycine + 3-hydroxypyruvate in the intracellular. L-Serine:glyoxylate aminotransferase (EC 2.6.1.45), encoded by Tsac_1185. KEGG R00588.
- glycine + acetaldehyde <-> L-threonine zwitterion in the intracellular. L-threonine acetaldehyde-lyase (glycine-forming) (EC 4.1.2.48, 4.1.2.5), encoded by Tsac_0783. KEGG R00751.
- O-phosphonato-L-homoserine(2-) + H2O <-> L-threonine zwitterion + phosphate in the intracellular. O-phospho-L-homoserine phosphate-lyase (adding water;L-threonine-forming) (EC 4.2.3.1, 4.2.99.2), encoded by Tsac_0375. KEGG R01466.
- ATP + L-aspartate(1-) <-> 4-phosphonato-L-aspartic acid(2-) + ADP in the intracellular. ATP:L-aspartate 4-phosphotransferase (EC 2.7.2.4), encoded by Tsac_1839. KEGG R00480.
- homocysteine zwitterion + betaine <-> N,N-dimethylglycine zwitterion + L-methionine zwitterion in the intracellular. Trimethylaminoacetate:L-homosysteine S-methyltransferase (EC 2.1.1.5), encoded by Tsac_1397 or Tsac_2377. KEGG R02821.

Genes: Tsac_1880, Tsac_2483, Tsac_0372, Tsac_0370, Tsac_2508, Tsac_0783, Tsac_1839, Tsac_1185, Tsac_2342, Tsac_0375, Tsac_1524, Tsac_1614, Tsac_1615, Tsac_0374, Tsac_2344, Tsac_2345, Tsac_0376, Tsac_2347, Tsac_2009, Tsac_2010, Tsac_1397, Tsac_2377